KBase model GCF_001017435.1: D-Alanine metabolism
Organism: Caldimonas brevitalea
3 reactions and 2 genes.
The model file names no subsystems; reactions are grouped by the subsystem or pathway that their identifiers have in BiGG, VMH, KEGG or MetaCyc, so a group may be only a fragment of its pathway.

reaction | equation | compartment | EC | gene rule | PMID
rxn00283_c0: alanine racemase | L-Alanine <=> D-Alanine | cytosol | 5.1.1.1 | AAW51_RS26655 | -
rxn00849_c0: D-Alanine:2-oxoglutarate aminotransferase | 2-Oxoglutarate + D-Alanine <=> Pyruvate + D-Glutamate | cytosol | 2.6.1.21 | AAW51_RS04545 | -
rxn00851_c0: D-AlanineD-Alanine ligase (ADP-forming) | ATP + 2 D-Alanine => ADP + Phosphate + H+ + Ala-Ala | cytosol | 6.3.2.4 | - | -